Organism: Paraglaciecola polaris LMG 21857. Proteins placed by automatic annotation (unreviewed entries).

Member: acyl phosphate:glycerol-3-phosphate acyltransferase (EC 2.3.1.275). Genes: plsY (GPLA_1700, K6YIQ2)
  an acyl phosphate + sn-glycerol 3-phosphate = a 1-acyl-sn-glycero-3-phosphate + phosphate [RHEA:34075]
Member: phosphate acyltransferase (EC 2.3.1.274). Genes: plsX (GPLA_1973, K7AC10)
  a fatty acyl-[ACP] + phosphate = an acyl phosphate + holo-[ACP] [RHEA:42292]

Pathway: phospholipid metabolism (lipid metabolism) in Paraglaciecola polaris LMG 21857.
